(R)-pantothenate biosynthesis in Roseomonas mucosa

Class: Cofactor biosynthesis. Proteins placed by automatic annotation (unreviewed entries).

Sub-pathway: (R)-pantoate from 3-methyl-2-oxobutanoate
Step 2 of 2: 2-dehydropantoate 2-reductase (EC 1.1.1.169). Genes: APZ41_002120 (A0A1S8D8S6)
  (R)-pantoate + NADP(+) = 2-dehydropantoate + NADPH + H(+) [RHEA:16233]
